Organism: Streptomyces aurantiacus. Proteins placed by automatic annotation (unreviewed entries).

Member: glycine hydroxymethyltransferase (EC 2.1.2.1). Genes: glyA (GCM10017557_30760, A0A7G1P317), glyA (GCM10017557_24140, A0A7G1P398), glyA (GCM10017557_25540, A0A7G1P3N0)
  (6R)-5,10-methylene-5,6,7,8-tetrahydrofolate + glycine + H2O = (6S)-5,6,7,8-tetrahydrofolate + L-serine [RHEA:15481]
Member: methylenetetrahydrofolate reductase (NADH) (EC 1.5.1.54); methylenetetrahydrofolate reductase [NAD(P)H] (EC 1.5.1.20). Genes: GCM10017557_60930 (A0A7G1PB70)
  (6S)-5-methyl-5,6,7,8-tetrahydrofolate + NAD(+) = (6R)-5,10-methylene-5,6,7,8-tetrahydrofolate + NADH + H(+) [RHEA:19821]
Member: methylenetetrahydrofolate dehydrogenase (NADP(+)) (EC 1.5.1.5); methenyltetrahydrofolate cyclohydrolase (EC 3.5.4.9). Genes: folD (GCM10017557_30870, A0A7G1NYH1)
  (6R)-5,10-methylene-5,6,7,8-tetrahydrofolate + NADP(+) = (6R)-5,10-methenyltetrahydrofolate + NADPH [RHEA:22812]
  (6R)-5,10-methenyltetrahydrofolate + H2O = (6R)-10-formyltetrahydrofolate + H(+) [RHEA:23700]

Pathway: tetrahydrofolate interconversion (one-carbon metabolism) in Streptomyces aurantiacus.
